1-deoxy-D-xylulose 5-phosphate biosynthesis in Corynebacterium halotolerans YIM 70093 = DSM 44683

Class: Metabolic intermediate biosynthesis. Proteins placed by automatic annotation (unreviewed entries).

Sub-pathway: 1-deoxy-D-xylulose 5-phosphate from D-glyceraldehyde 3-phosphate and pyruvate
Step 1 of 1: 1-deoxy-D-xylulose-5-phosphate synthase (EC 2.2.1.7). Genes: dxs (A605_08200, M1NT43)
  D-glyceraldehyde 3-phosphate + pyruvate + H(+) = 1-deoxy-D-xylulose 5-phosphate + CO2 [RHEA:12605]
